# Cell cycle organisation > DNA replication > elongation > DNA-tracking platform > PCNA sliding clamp loader complex > component RFC1

Organism: Capsicum annuum
Source: MapMan bin assignment (PLAZA 5.0)

Genes assigned to this bin (2):
- CAN.G1271.15
- CAN.G160.14

Identifier: 13.2.3.4.2.1
Parent bin: Cell cycle organisation > DNA replication > elongation > DNA-tracking platform > PCNA sliding clamp loader complex
